Organism: Caldithrix abyssi DSM 13497 LF13, genome GCF_001886815.1 (Other_Bacteria); 10 of 18 orthologous groups of one pathway present.

- GlpA, Glycerol-3-phosphate dehydrogenase (COG0578; EC 1.1.5.3): Cabys_RS12080 (WP_006930799.1, 522 aa)
  a quinone + sn-glycerol 3-phosphate = dihydroxyacetone phosphate + a quinol
- GpsA, Glycerol-3-phosphate dehydrogenase (COG0240; EC 1.1.1.94): Cabys_RS09745 (WP_006930166.1, 335 aa)
  (1) sn-glycerol 3-phosphate + NAD(+) = dihydroxyacetone phosphate + NADH + H(+). (2) sn-glycerol 3-phosphate + NADP(+) = dihydroxyacetone phosphate + NADPH + H(+)
- GldA, Glycerol dehydrogenase (COG0371; EC 1.1.1.6): Cabys_RS02615 (WP_006928569.1, 365 aa)
  glycerol + NAD(+) = dihydroxyacetone + NADH + H(+)
- PksG, 3-hydroxy-3-methylglutaryl CoA synthase (COG3425; EC 2.3.3.10): Cabys_RS11095 (WP_006930532.1, 354 aa)
  acetoacetyl-CoA + acetyl-CoA + H2O = (3S)-3-hydroxy-3-methylglutaryl-CoA + CoA + H(+)
- HMG1, Hydroxymethylglutaryl-CoA reductase (COG1257; EC 1.1.1.34): Cabys_RS17870 (WP_071777813.1, 760 aa)
  (R)-mevalonate + 2 NADP(+) + CoA = (3S)-3-hydroxy-3-methylglutaryl-CoA + 2 NADPH + 2 H(+)
- ERG12, Mevalonate kinase (COG1577; EC 2.7.1.36): Cabys_RS17870 (WP_071777813.1, 760 aa), Cabys_RS17875 (WP_006927968.1, 354 aa)
  (R)-mevalonate + ATP = (R)-5-phosphomevalonate + ADP + H(+)
- MVD1, Mevalonate pyrophosphate decarboxylase (COG3407; EC 4.1.1.33): Cabys_RS17880 (WP_006927967.1, 328 aa)
  (R)-5-diphosphomevalonate + ATP = isopentenyl diphosphate + ADP + CO2 + phosphate
- Idi, Isopentenyldiphosphate isomerase (COG1443; EC 5.3.3.2): Cabys_RS07230 (WP_006929611.1, 361 aa), Cabys_RS17865 (WP_006927972.1, 189 aa)
  isopentenyl diphosphate = dimethylallyl diphosphate
- IspA, Geranylgeranyl pyrophosphate synthase (COG0142; EC 2.5.1.10): Cabys_RS02475 (WP_006928535.1, 317 aa), Cabys_RS05255 (WP_006929119.1, 286 aa), Cabys_RS19510 (WP_006927627.1, 324 aa)
  isopentenyl diphosphate + (2E)-geranyl diphosphate = (2E,6E)-farnesyl diphosphate + diphosphate
- IspF, 2-C-methyl-D-erythritol 2,4-cyclodiphosphate synthase (COG0245; EC 4.6.1.12): Cabys_RS06625 (WP_006929473.1, 133 aa)
  4-CDP-2-C-methyl-D-erythritol 2-phosphate = 2-C-methyl-D-erythritol 2,4-cyclic diphosphate + CMP
Not found in this genome: DAK1 (COG2376), ERG8 (COG3890), LldD (COG1304), Dxr (COG0743), IspD (COG1211), IspE (COG1947), IspG (COG0821), IspH (COG0761)

Pathway or system: Isoprenoid biosynthesis.
